One subsystem of Gemmobacter-aquarius (paromita98/RECONSTRUCTION-OF-GENOME-SCALE-METABOLIC-MODEL), a genome-scale metabolic model of Paragemmobacter aquarius: 49 reactions and 3 genes.

1. UTP:alpha-D-glucose-1-phosphate uridylyltransferase, EC 2.7.7.64, 2.7.7.9
   UTP + Glucose-1-phosphate <=> PPi + UDP-glucose  (cytosol)
   Genes: NZ_CP028918_1_3485921_3486742 or NZ_CP028919_1_185629_184799

2. CTP:phosphatidate cytidyltransferase, EC 2.7.7.41
   CTP + 1,2-diacyl-sn-glycerol 3-phosphate <=> PPi + H+ + CDP-diacylglycerol  (cytosol)

3. CDPdiacylglycerol:sn-glycerol-3-phosphate 3-phosphatidyltransferase, EC 2.7.8.5
   Glycerol-3-phosphate + CDP-diacylglycerol <=> CMP + Phosphatidylglycerophosphate  (cytosol)
   Genes: NZ_CP028918_1_3367434_3366772

4. Phosphatidylglycerophosphate phosphohydrolase, EC 3.1.3.27
   H2O + Phosphatidylglycerophosphate => Phosphate + H+ + Phosphatidylglycerol  (cytosol)

5. Phosphatidylglycerol phosphate phosphatase (Ecoli), EC 3.1.3.27
   H2O + Phosphatidylglycerophosphate => Phosphate + H+ + Phospatidylglycerol (Ecoli)  (cytosol)

6. CDP-diacylglycerol synthetase (n-C12:0), EC 2.7.7.41
   CTP + 1,2-didodecanoyl-sn-glycerol 3-phosphate => PPi + H+ + CDP-1,2-didodecanoylglycerol  (cytosol)

7. Phosphatidylglycerol synthase (n-C12:0), EC 2.7.8.5
   Glycerol-3-phosphate + CDP-1,2-didodecanoylglycerol => CMP + Phosphatidylglycerophosphate didodecanoyl  (cytosol)
   Genes: NZ_CP028918_1_3367434_3366772

8. phosphatidylglycerol phosphate phosphatase (n-C14:0), EC 3.1.3.27
   H2O + Phosphatidylglycerophosphate didodecanoyl => Phosphate + H+ + Phosphatidylglycerol didodecanoyl  (cytosol)

9. CDP-diacylglycerol synthetase (n-C14:0), EC 2.7.7.41
   CTP + 1,2-ditetradecanoyl-sn-glycerol 3-phosphate => PPi + H+ + CDP-1,2-ditetradecanoylglycerol  (cytosol)

10. Phosphatidylglycerol synthase (n-C14:0), EC 2.7.8.5
   Glycerol-3-phosphate + CDP-1,2-ditetradecanoylglycerol => CMP + Phosphatidylglycerophosphate ditetradecanoyl  (cytosol)
   Genes: NZ_CP028918_1_3367434_3366772

11. phosphatidylglycerol phosphate phosphatase (n-C14:0), EC 3.1.3.27
   H2O + Phosphatidylglycerophosphate ditetradecanoyl => Phosphate + H+ + Phosphatidylglycerol ditetradecanoyl  (cytosol)

12. CDP-diacylglycerol synthetase (n-C14:1), EC 2.7.7.41
   CTP + 1,2-ditetradec-7-enoyl-sn-glycerol 3-phosphate => PPi + H+ + CDP-1,2-ditetradec-7-enoylglycerol  (cytosol)

13. Phosphatidylglycerol synthase (n-C14:1), EC 2.7.8.5
   Glycerol-3-phosphate + CDP-1,2-ditetradec-7-enoylglycerol => CMP + Phosphatidylglycerophosphate ditetradec-7-enoyl  (cytosol)
   Genes: NZ_CP028918_1_3367434_3366772

14. phosphatidylglycerol phosphate phosphatase (n-C14:1), EC 3.1.3.27
   H2O + Phosphatidylglycerophosphate ditetradec-7-enoyl => Phosphate + H+ + Phosphatidylglycerol ditetradec-7-enoyl  (cytosol)

15. CDP-diacylglycerol synthetase (n-C16:0), EC 2.7.7.41
   CTP + 1,2-dihexadecanoyl-sn-glycerol 3-phosphate => PPi + H+ + CDP-1,2-dihexadecanoylglycerol  (cytosol)

16. Phosphatidylglycerol synthase (n-C16:0), EC 2.7.8.5
   Glycerol-3-phosphate + CDP-1,2-dihexadecanoylglycerol => CMP + Phosphatidylglycerophosphate dihexadecanoyl  (cytosol)
   Genes: NZ_CP028918_1_3367434_3366772

17. phosphatidylglycerol phosphate phosphatase (n-C16:0), EC 3.1.3.27
   H2O + Phosphatidylglycerophosphate dihexadecanoyl => Phosphate + H+ + Phosphatidylglycerol dihexadecanoyl  (cytosol)

18. CDP-diacylglycerol synthetase (n-C16:1), EC 2.7.7.41
   CTP + 1,2-dihexadec-9-enoyl-sn-glycerol 3-phosphate => PPi + H+ + CDP-1,2-dihexadec-9-enoylglycerol  (cytosol)

19. Phosphatidylglycerol synthase (n-C16:1), EC 2.7.8.5
   Glycerol-3-phosphate + CDP-1,2-dihexadec-9-enoylglycerol => CMP + Phosphatidylglycerophosphate dihexadec-9-enoyl  (cytosol)
   Genes: NZ_CP028918_1_3367434_3366772

20. phosphatidylglycerol phosphate phosphatase (n-C16:1), EC 3.1.3.27
   H2O + Phosphatidylglycerophosphate dihexadec-9-enoyl => Phosphate + H+ + Phosphatidylglycerol dihexadec-9-enoyl  (cytosol)

21. CDP-diacylglycerol synthetase (n-C18:0), EC 2.7.7.41
   CTP + 1,2-dioctadecanoyl-sn-glycerol 3-phosphate => PPi + H+ + CDP-1,2-dioctadecanoylglycerol  (cytosol)

22. Phosphatidylglycerol synthase (n-C18:0), EC 2.7.8.5
   Glycerol-3-phosphate + CDP-1,2-dioctadecanoylglycerol => CMP + Phosphatidylglycerophosphate dioctadecanoyl  (cytosol)
   Genes: NZ_CP028918_1_3367434_3366772

23. phosphatidylglycerol phosphate phosphatase (n-C18:0), EC 3.1.3.27
   H2O + Phosphatidylglycerophosphate dioctadecanoyl => Phosphate + H+ + Phosphatidylglycerol dioctadecanoyl  (cytosol)

24. CDP-diacylglycerol synthetase (n-C18:1), EC 2.7.7.41
   CTP + 1,2-dioctadec-11-enoyl-sn-glycerol 3-phosphate => PPi + H+ + CDP-1,2-dioctadec-11-enoylglycerol  (cytosol)

25. Phosphatidylglycerol synthase (n-C18:1), EC 2.7.8.5
   Glycerol-3-phosphate + CDP-1,2-dioctadec-11-enoylglycerol => CMP + Phosphatidylglycerophosphate dioctadec-11-enoyl  (cytosol)
   Genes: NZ_CP028918_1_3367434_3366772

26. phosphatidylglycerol phosphate phosphatase (n-C18:1), EC 3.1.3.27
   H2O + Phosphatidylglycerophosphate dioctadec-11-enoyl => Phosphate + H+ + Phosphatidylglycerol dioctadec-11-enoyl  (cytosol)

27. isoheptadecanoyl-phosphatidate cytidylyltransferase, EC 2.7.7.41
   CTP + 1,2-diisoheptadecanoyl-sn-glycerol 3-phosphate <=> PPi + H+ + CDP-1,2-diisoheptadecanoylglycerol  (cytosol)

28. isoheptadecanoyl-CDPdiacylglycerol:sn-glycerol-3-phosphate 3-phosphatidyltransferase, EC 2.7.8.5
   Glycerol-3-phosphate + CDP-1,2-diisoheptadecanoylglycerol <=> CMP + Diisoheptadecanoylphosphatidylglycerophosphate  (cytosol)
   Genes: NZ_CP028918_1_3367434_3366772

29. isoheptadecanoyl-Phosphatidylglycerophosphate phosphohydrolase, EC 3.1.3.27
   H2O + Diisoheptadecanoylphosphatidylglycerophosphate => Phosphate + H+ + Diisoheptadecanoylphosphatidylglycerol  (cytosol)

30. anteisoheptadecanoyl-phosphatidate cytidylyltransferase, EC 2.7.7.41
   CTP + 1,2-dianteisoheptadecanoyl-sn-glycerol 3-phosphate <=> PPi + H+ + CDP-1,2-dianteisoheptadecanoylglycerol  (cytosol)

31. anteisoheptadecanoyl-CDPdiacylglycerol:sn-glycerol-3-phosphate 3-phosphatidyltransferase, EC 2.7.8.5
   Glycerol-3-phosphate + CDP-1,2-dianteisoheptadecanoylglycerol <=> CMP + Dianteisoheptadecanoylphosphatidylglycerophosphate  (cytosol)
   Genes: NZ_CP028918_1_3367434_3366772

32. anteisoheptadecanoyl-Phosphatidylglycerophosphate phosphohydrolase, EC 3.1.3.27
   H2O + Dianteisoheptadecanoylphosphatidylglycerophosphate => Phosphate + H+ + Dianteisoheptadecanoylphosphatidylglycerol  (cytosol)

33. isotetradecanoyl-phosphatidate cytidylyltransferase, EC 2.7.7.41
   CTP + 1,2-diisotetradecanoyl-sn-glycerol 3-phosphate <=> PPi + H+ + CDP-1,2-diisotetradecanoylglycerol  (cytosol)

34. isotetradecanoyl-CDPdiacylglycerol:sn-glycerol-3-phosphate 3-phosphatidyltransferase, EC 2.7.8.5
   Glycerol-3-phosphate + CDP-1,2-diisotetradecanoylglycerol <=> CMP + Diisotetradecanoylphosphatidylglycerophosphate  (cytosol)
   Genes: NZ_CP028918_1_3367434_3366772

35. isotetradecanoyl-Phosphatidylglycerophosphate phosphohydrolase, EC 3.1.3.27
   H2O + Diisotetradecanoylphosphatidylglycerophosphate => Phosphate + H+ + Diisotetradecanoylphosphatidylglycerol  (cytosol)

36. isopentadecanoyl-phosphatidate cytidylyltransferase, EC 2.7.7.41
   CTP + 1,2-diisopentadecanoyl-sn-glycerol 3-phosphate <=> PPi + H+ + CDP-1,2-diisopentadecanoylglycerol  (cytosol)

37. isopentadecanoyl-CDPdiacylglycerol:sn-glycerol-3-phosphate 3-phosphatidyltransferase, EC 2.7.8.5
   Glycerol-3-phosphate + CDP-1,2-diisopentadecanoylglycerol <=> CMP + Diisopentadecanoylphosphatidylglycerophosphate  (cytosol)
   Genes: NZ_CP028918_1_3367434_3366772

38. isopentadecanoyl-Phosphatidylglycerophosphate phosphohydrolase, EC 3.1.3.27
   H2O + Diisopentadecanoylphosphatidylglycerophosphate => Phosphate + H+ + Diisopentadecanoylphosphatidylglycerol  (cytosol)

39. anteisopentadecanoyl-phosphatidate cytidylyltransferase, EC 2.7.7.41
   CTP + 1,2-dianteisopentadecanoyl-sn-glycerol 3-phosphate <=> PPi + H+ + CDP-1,2-dianteisopentadecanoylglycerol  (cytosol)

40. anteisopentadecanoyl-CDPdiacylglycerol:sn-glycerol-3-phosphate 3-phosphatidyltransferase, EC 2.7.8.5
   Glycerol-3-phosphate + CDP-1,2-dianteisopentadecanoylglycerol <=> CMP + Dianteisopentadecanoylphosphatidylglycerophosphate  (cytosol)
   Genes: NZ_CP028918_1_3367434_3366772

41. anteisopentadecanoyl-Phosphatidylglycerophosphate phosphohydrolase, EC 3.1.3.27
   H2O + Dianteisopentadecanoylphosphatidylglycerophosphate => Phosphate + H+ + Dianteisopentadecanoylphosphatidylglycerol  (cytosol)

42. isohexadecanoyl-phosphatidate cytidylyltransferase, EC 2.7.7.41
   CTP + 1,2-diisohexadecanoyl-sn-glycerol 3-phosphate <=> PPi + H+ + CDP-1,2-diisohexadecanoylglycerol  (cytosol)

43. isohexadecanoyl-CDPdiacylglycerol:sn-glycerol-3-phosphate 3-phosphatidyltransferase, EC 2.7.8.5
   Glycerol-3-phosphate + CDP-1,2-diisohexadecanoylglycerol <=> CMP + Diisohexadecanoylphosphatidylglycerophosphate  (cytosol)
   Genes: NZ_CP028918_1_3367434_3366772

44. isohexadecanoyl-Phosphatidylglycerophosphate phosphohydrolase, EC 3.1.3.27
   H2O + Diisohexadecanoylphosphatidylglycerophosphate => Phosphate + H+ + Diisohexadecanoylphosphatidylglycerol  (cytosol)

45. CDP-2-O-(3'-hydroxy)geranyl-3-O-geranyl-sn-glycerol synthase, EC 2.7.7.41
   CTP + 2-O-(3’-hydroxy)geranyl-3-O-geranyl-sn-glycerol => PPi + CDP-2-O-(3’-hydroxy)geranyl-3-O-geranyl-sn-glycerol  (cytosol)

46. PGP phosphatase, EC 3.1.3.27
   H2O + phosphatidylglycerolphosphate (1-oleoyl, 2-palmitoyl) => Phosphate + (2S)-2,3-dihydroxypropyl (2R)-2-(hexadecanoyloxy)-3-[(9Z)-octadec-9-enoyloxy]propyl phosphate  (cytosol)

47. phosphatidylglycerol phosphatase, EC 3.1.3.27
   H2O + phosphatidylglycerolphosphate (1,2-di-stearoyl) => Phosphate + phosphatidylglycerol (dioctadecanoyl, n-C18:0)  (cytosol)

48. phosphatidylglycerol phosphatase, EC 3.1.3.27
   H2O + 1,2-dipalmitoyl-phosphatidylglycerol-phosphate => Phosphate + (2R)-2,3-bis(hexadecanoyloxy)propyl (2S)-2,3-dihydroxypropyl phosphate  (cytosol)

49. phosphatidylglycerol phosphatase, EC 3.1.3.27
   H2O + Phosphatidylglycerophosphate (dihexadec-9-enoyl, n-C16:1) => Phosphate + phosphatidylglycerol (dihexadec-9-enoyl, n-C16:1)  (cytosol)

Subsystem: type I lipoteichoic acid biosynthesis (S. aureus)